Target: Nol12
Organism: Rattus norvegicus (translated from human by orthology)
Evidence: text mining, prediction, high-throughput screens or automatic expansion of pathway diagrams; not curated as such by hand
Identifier: Q5D1Z3
Protein name: Nucleolar protein 12

Text-mined or predicted regulation:
- Egf acts on Nol12 [BEL-Large-Corpus; PMID 17081983]
- Transcription factors without a cited paper, each regulates transcription of Nol12: A6IQQ6 [ReMap, DoRothEA confidence D]; A6JL60 [ENCODE-proximal]